Hexose metabolism in Gimesia benthica

Class: Carbohydrate metabolism. Proteins placed by automatic annotation (unreviewed entries).

Member: aldose 1-epimerase (EC 5.1.3.3). Genes: F1728_09750 (A0A6I6AAJ8)
  alpha-D-glucose = beta-D-glucose [RHEA:10264]
